Tricarboxylic acid cycle in Luminiphilus syltensis NOR5-1B

Class: Carbohydrate metabolism. Proteins placed by automatic annotation (unreviewed entries).

Sub-pathway: isocitrate from oxaloacetate
Step 1 of 2: citrate synthase (unknown stereospecificity) (EC 2.3.3.16); citrate (Si)-synthase (EC 2.3.3.1). Genes: gltA (NOR51B_2789, B8KRS9)
  oxaloacetate + acetyl-CoA + H2O = citrate + CoA + H(+) [RHEA:16845]
Step 2 of 2: aconitate hydratase (EC 4.2.1.3); 2-methylisocitrate dehydratase (EC 4.2.1.99). Genes: acnB (NOR51B_2195, B8KYE8)
  citrate = D-threo-isocitrate [RHEA:10336]
  (2S,3R)-3-hydroxybutane-1,2,3-tricarboxylate = 2-methyl-cis-aconitate + H2O [RHEA:17941]

Sub-pathway: succinate from succinyl-CoA (ligase route)
Step 1 of 1: succinate--CoA ligase (ADP-forming) (EC 6.2.1.5); succinate--CoA ligase (GDP-forming) (EC 6.2.1.4). Genes: sucD (NOR51B_2061, B8KRS0), sucC (NOR51B_1039, B8KRS1)
  succinate + ATP + CoA = succinyl-CoA + ADP + phosphate [RHEA:17661]
  GTP + succinate + CoA = succinyl-CoA + GDP + phosphate [RHEA:22120]

Sub-pathway: fumarate from succinate (eukaryal route)
Step 1 of 1: succinate dehydrogenase (EC 1.3.5.1). Genes: sdhA (NOR51B_1164, B8KRS6)
  a quinone + succinate = fumarate + a quinol [RHEA:40523]

Not placed at a step:
Other members. Genes: sdhD (NOR51B_1434, B8KRS7), NOR51B_2824 (B8KSF8)
